# Secondary metabolism > phenolics > p-coumaroyl-CoA biosynthesis > phenylalanine ammonia lyase activity > phenylalanine ammonia lyase (PAL)

Organism: Acer truncatum
Source: MapMan bin assignment (PLAZA 5.0)

Genes assigned to this bin (1):
- Atru.chr3.3599

Identifier: 9.2.1.1.1
Parent bin: Secondary metabolism > phenolics > p-coumaroyl-CoA biosynthesis > phenylalanine ammonia lyase activity
